A KEGG organism pathway
Organism: Dickeya solani IPO 2222 (Prokaryotes > Bacteria > Enterobacteria > Dickeya)
Projected from a reference pathway through KEGG orthologs, so not all of it need apply to this organism.

Reaction sequence 1
1. L-Glutamate => L-Glutamyl 5-phosphate. ATP + L-Glutamate <=> ADP + L-Glutamyl 5-phosphate (R00239, EC 2.7.2.11). Catalysed by glutamate 5-kinase: A4U42_04105.
2. L-Glutamyl 5-phosphate => L-Glutamate 5-semialdehyde. L-Glutamate 5-semialdehyde + Orthophosphate + NADP+ <=> L-Glutamyl 5-phosphate + NADPH + H+ (R03313, EC 1.2.1.41). Catalysed by glutamate-5-semialdehyde dehydrogenase: A4U42_04100.
3. L-Glutamate 5-semialdehyde <=> (S)-1-Pyrroline-5-carboxylate. L-Glutamate 5-semialdehyde <=> (S)-1-Pyrroline-5-carboxylate + H2O (R03314). Non-enzymatic.
4. (S)-1-Pyrroline-5-carboxylate <=> L-Proline. L-Proline + NADP+ <=> (S)-1-Pyrroline-5-carboxylate + NADPH + H+ (R01251, EC 1.5.1.2). Catalysed by pyrroline-5-carboxylate reductase: A4U42_04870.

Reaction sequence 2
1. L-Proline => (S)-1-Pyrroline-5-carboxylate. L-Proline + Quinone <=> (S)-1-Pyrroline-5-carboxylate + Hydroquinone (R01253, EC 1.5.5.2). Catalysed by RHH-type transcriptional regulator, proline utilization regulon repressor / proline dehydrogenase / delta 1-pyrroline-5-carboxylate dehydrogenase: putA (A4U42_07690).
2. (S)-1-Pyrroline-5-carboxylate <=> L-Glutamate 5-semialdehyde. L-Glutamate 5-semialdehyde <=> (S)-1-Pyrroline-5-carboxylate + H2O (R03314). Non-enzymatic.
3. L-Glutamate 5-semialdehyde => L-Glutamate. L-Glutamate 5-semialdehyde + NADP+ + H2O <=> L-Glutamate + NADPH + H+ (R13148, EC 1.2.1.88). Catalysed by RHH-type transcriptional regulator, proline utilization regulon repressor / proline dehydrogenase / delta 1-pyrroline-5-carboxylate dehydrogenase: putA.

Reaction sequence 3 (genes listed for only part of it)
1. L-Arginine => Agmatine. L-Arginine <=> Agmatine + CO2 (R00566, EC 4.1.1.19). Catalysed by arginine decarboxylase: A4U42_05990.
2. Agmatine => Putrescine. Reaction R01157. No gene is listed for this step.
3. New starting compound: S-Adenosyl-L-methionine => S-Adenosylmethioninamine. S-Adenosyl-L-methionine + H+ <=> S-Adenosylmethioninamine + CO2 (R00178, EC 4.1.1.50). Catalysed by S-adenosylmethionine decarboxylase: A4U42_03655.
4. S-Adenosylmethioninamine + Putrescine => Spermidine. S-Adenosylmethioninamine + Putrescine <=> 5'-Methylthioadenosine + Spermidine (R01920, EC 2.5.1.16). Catalysed by spermidine synthase: A4U42_03650.

Further reactions
- (S)-1-Pyrroline-5-carboxylate <=> L-Proline. L-Proline + NAD+ <=> (S)-1-Pyrroline-5-carboxylate + NADH + H+ (R01248, EC 1.5.1.2). Catalysed by pyrroline-5-carboxylate reductase: A4U42_04870.
- L-Ornithine => Putrescine. L-Ornithine <=> Putrescine + CO2 (R00670, EC 4.1.1.17). Catalysed by ornithine decarboxylase: A4U42_13730.
- Agmatine => N-Carbamoylputrescine. Agmatine + H2O <=> N-Carbamoylputrescine + Ammonia (R01416, EC 3.5.3.12). Catalysed by agmatine deiminase: A4U42_07950.
- N-Carbamoylputrescine => Putrescine. N-Carbamoylputrescine + H2O <=> Putrescine + CO2 + Ammonia (R01152, EC 3.5.1.53). Catalysed by N-carbamoylputrescine amidase: A4U42_07955.
- 4-Aminobutyraldehyde => 4-Aminobutanoate. 4-Aminobutyraldehyde + NAD+ + H2O <=> 4-Aminobutanoate + NADH + H+ (R02549, EC 1.2.1.19). Catalysed by aminobutyraldehyde dehydrogenase: A4U42_16660.
- Putrescine => 4-Aminobutyraldehyde. Putrescine + 2-Oxoglutarate <=> 4-Aminobutyraldehyde + L-Glutamate (R01155, EC 2.6.1.82). Catalysed by putrescine aminotransferase: A4U42_12870, A4U42_16665.
- Creatinine => N-Methylhydantoin. Creatinine + H2O <=> N-Methylhydantoin + Ammonia (R02922, EC 3.5.4.21). Catalysed by cytosine/creatinine deaminase: A4U42_04855.
- L-Glutamate 5-semialdehyde => L-Glutamate. L-Glutamate 5-semialdehyde + NAD+ + H2O <=> L-Glutamate + NADH + H+ (R00245, EC 1.2.1.88). Catalysed by RHH-type transcriptional regulator, proline utilization regulon repressor / proline dehydrogenase / delta 1-pyrroline-5-carboxylate dehydrogenase: putA.
- (S)-1-Pyrroline-5-carboxylate => L-Glutamate. (S)-1-Pyrroline-5-carboxylate + NAD+ + 2 H2O <=> L-Glutamate + NADH + H+ (R00707, EC 1.2.1.88). Catalysed by RHH-type transcriptional regulator, proline utilization regulon repressor / proline dehydrogenase / delta 1-pyrroline-5-carboxylate dehydrogenase: putA.
- L-1-Pyrroline-3-hydroxy-5-carboxylate => Hydroxyproline. Hydroxyproline + NAD+ <=> L-1-Pyrroline-3-hydroxy-5-carboxylate + NADH + H+ (R03291, EC 1.5.1.2). Catalysed by pyrroline-5-carboxylate reductase: A4U42_04870.
- L-1-Pyrroline-3-hydroxy-5-carboxylate => Hydroxyproline. Hydroxyproline + NADP+ <=> L-1-Pyrroline-3-hydroxy-5-carboxylate + NADPH + H+ (R03293, EC 1.5.1.2). Catalysed by pyrroline-5-carboxylate reductase: A4U42_04870.
- L-4-Hydroxyglutamate semialdehyde => L-erythro-4-Hydroxyglutamate. L-erythro-4-Hydroxyglutamate + NADH + H+ <=> L-4-Hydroxyglutamate semialdehyde + NAD+ + H2O (R05051, EC 1.2.1.88). Catalysed by RHH-type transcriptional regulator, proline utilization regulon repressor / proline dehydrogenase / delta 1-pyrroline-5-carboxylate dehydrogenase: putA.
- L-erythro-4-Hydroxyglutamate => (4R)-4-Hydroxy-2-oxoglutarate. L-erythro-4-Hydroxyglutamate + 2-Oxoglutarate <=> (4R)-4-Hydroxy-2-oxoglutarate + L-Glutamate (R05052, EC 2.6.1.1). Catalysed by aspartate aminotransferase: A4U42_02470, A4U42_17215; aspartate aminotransferase: A4U42_00780.
- L-erythro-4-Hydroxyglutamate => (4R)-4-Hydroxy-2-oxoglutarate. D-Aspartate + (4R)-4-Hydroxy-2-oxoglutarate <=> Oxaloacetate + L-erythro-4-Hydroxyglutamate (R05053, EC 2.6.1.21). Catalysed by D-alanine transaminase: A4U42_02365, A4U42_16015.
- L-1-Pyrroline-3-hydroxy-5-carboxylate => L-erythro-4-Hydroxyglutamate. L-1-Pyrroline-3-hydroxy-5-carboxylate + NAD+ + 2 H2O <=> L-erythro-4-Hydroxyglutamate + NADH + H+ (R04444, EC 1.2.1.88). Catalysed by RHH-type transcriptional regulator, proline utilization regulon repressor / proline dehydrogenase / delta 1-pyrroline-5-carboxylate dehydrogenase: putA.
- L-1-Pyrroline-3-hydroxy-5-carboxylate => L-erythro-4-Hydroxyglutamate. L-1-Pyrroline-3-hydroxy-5-carboxylate + NADP+ + 2 H2O <=> L-erythro-4-Hydroxyglutamate + NADPH + H+ (R04445, EC 1.2.1.88). Catalysed by RHH-type transcriptional regulator, proline utilization regulon repressor / proline dehydrogenase / delta 1-pyrroline-5-carboxylate dehydrogenase: putA.

This pathway is Arginine and proline metabolism - Dickeya solani IPO 2222.
KEGG pathway dso00330
Class: Metabolism > Amino acid metabolism

Modules complete in this genome
- Proline biosynthesis, glutamate => proline (M00015)
- Proline degradation, proline => glutamate (M00970)
